Organism: Phyllobacterium phragmitis. Proteins placed by automatic annotation (unreviewed entries).

Sub-pathway: dUMP from dCTP (dUTP route)
Step 2 of 2: dUTP diphosphatase (EC 3.6.1.23). Genes: dut (C5748_09210, A0A2S9IU01)
  dUTP + H2O = dUMP + diphosphate + H(+) [RHEA:10248]

Pathway: dUMP biosynthesis (pyrimidine metabolism) in Phyllobacterium phragmitis.
